Organism: Xenopus tropicalis

Receptors in cell-cell communication lists:
1. [this ligand]: listed by ConnectomeDB2025; inferred from the human pair; PMID 17392517
2. fgfr1: listed by ConnectomeDB2025; inferred from the human pair; PMID 26420260
3. itga2: listed by ConnectomeDB2025; inferred from the human pair; PMID 12392763
4. itgae: listed by ConnectomeDB2025; inferred from the human pair; PMID 12434297, 7969453, 9233649, 9425167
5. itgb1: listed by ConnectomeDB2025; inferred from the human pair; PMID 12392763
6. itgb7: listed by ConnectomeDB2025; inferred from the human pair; PMID 9425167
7. ptprh: listed by ConnectomeDB2025; inferred from the human pair; PMID 28926625

Ligand: cdh3